Lipoprotein biosynthesis (diacylglyceryl transfer) in Antrihabitans cavernicola

Class: Protein modification. Proteins placed by automatic annotation (unreviewed entries).

Member: phosphatidylglycerol--prolipoprotein diacylglyceryl transferase (EC 2.5.1.145). Genes: lgt (FOY51_20745, A0A5A7S6D6)
  L-cysteinyl-[prolipoprotein] + a 1,2-diacyl-sn-glycero-3-phospho-(1'-sn-glycerol) = an S-1,2-diacyl-sn-glyceryl-L-cysteinyl-[prolipoprotein] + sn-glycerol 1-phosphate + H(+) [RHEA:56712]
